Organism: Artemisia annua. Proteins placed by automatic annotation (unreviewed entries).

Sub-pathway: iminoaspartate from L-aspartate (oxidase route)
Step 1 of 1: L-aspartate oxidase (EC 1.4.3.16). Genes: CTI12_AA552880 (A0A2U1KXZ0)
  L-aspartate + O2 = iminosuccinate + H2O2 [RHEA:25876]

Sub-pathway: nicotinate D-ribonucleotide from nicotinate
Step 1 of 1: nicotinate phosphoribosyltransferase (EC 6.3.4.21). Genes: CTI12_AA577130 (A0A2U1KNT9), CTI12_AA385960 (A0A2U1LWB9), CTI12_AA323630 (A0A2U1N050), CTI12_AA249700 (A0A2U1NLZ9)
  5-phospho-alpha-D-ribose 1-diphosphate + nicotinate + ATP + H2O = nicotinate beta-D-ribonucleotide + ADP + phosphate + diphosphate [RHEA:36163]

Sub-pathway: quinolinate from iminoaspartate
Step 1 of 1: quinolinate synthase (EC 2.5.1.72). Genes: CTI12_AA228050 (A0A2U1NTP0), CTI12_AA179630 (A0A2U1P915)
  iminosuccinate + dihydroxyacetone phosphate = quinolinate + phosphate + 2 H2O + H(+) [RHEA:25888]

Sub-pathway: nicotinate D-ribonucleotide from quinolinate
Step 1 of 1: nicotinate-nucleotide diphosphorylase (carboxylating) (EC 2.4.2.19). Genes: CTI12_AA554310 (A0A2U1KX91), CTI12_AA246090 (A0A2U1NND6)
  nicotinate beta-D-ribonucleotide + CO2 + diphosphate = quinolinate + 5-phospho-alpha-D-ribose 1-diphosphate + 2 H(+) [RHEA:12733]

Sub-pathway: deamido-NAD(+) from nicotinate D-ribonucleotide
Step 1 of 1: nicotinate-nucleotide adenylyltransferase (EC 2.7.7.18); nicotinamide-nucleotide adenylyltransferase (EC 2.7.7.1). Genes: CTI12_AA359210 (A0A2U1MNT5)
  nicotinate beta-D-ribonucleotide + ATP + H(+) = deamido-NAD(+) + diphosphate [RHEA:22860]
  beta-nicotinamide D-ribonucleotide + ATP + H(+) = diphosphate + NAD(+) [RHEA:21360]

Sub-pathway: NAD(+) from deamido-NAD(+) (L-Gln route)
Step 1 of 1: NAD(+) synthase (glutamine-hydrolyzing) (EC 6.3.5.1). Genes: CTI12_AA599300 (A0A2U1KIE2), CTI12_AA083940 (A0A2U1Q222)
  deamido-NAD(+) + L-glutamine + ATP + H2O = L-glutamate + AMP + diphosphate + NAD(+) + H(+) [RHEA:24384]

Not placed at a step:
Other members. Genes: CTI12_AA118830 (A0A2U1PSR0)

Pathway: NAD(+) biosynthesis (cofactor biosynthesis) in Artemisia annua.
